A KEGG organism pathway
Organism: Sphingomonas sanguinis (Prokaryotes > Bacteria > Alphaproteobacteria > Sphingomonas)
The steps and any description are KEGG's general ones. This genome's genes are matched to them by orthology.

## Reactions
* L-Selenocysteine => L-Alanine + Hydrogen selenide. L-Selenocysteine + Reduced acceptor <=> Hydrogen selenide + L-Alanine + Acceptor (R03599, EC 4.4.1.16). Catalysed by cysteine desulfurase / selenocysteine lyase: KV697_17240.
* Selenate => Adenylyl selenate. ATP + Selenate <=> Diphosphate + Adenylyl selenate (R04929, EC 2.7.7.4). Catalysed by bifunctional enzyme CysN/CysC: cysN (KV697_03085); sulfate adenylyltransferase subunit 2: cysD (KV697_03080).
* L-Selenocystathionine => Selenohomocysteine. L-Selenocystathionine + H2O <=> Selenohomocysteine + Ammonia + Pyruvate (R04941, EC 4.4.1.13). Catalysed by cysteine-S-conjugate beta-lyase: metC (KV697_16115).
* Selenohomocysteine => L-Selenomethionine. Selenohomocysteine + 5-Methyltetrahydropteroyltri-L-glutamate <=> L-Selenomethionine + Tetrahydropteroyltri-L-glutamate (R09365, EC 2.1.1.13). Catalysed by 5-methyltetrahydrofolate--homocysteine methyltransferase: metH (KV697_06230), KV697_06235.
* L-Selenomethionine => Methaneselenol. L-Selenomethionine + H2O <=> Methaneselenol + Ammonia + 2-Oxobutanoate (R04770, EC 4.4.1.11). Catalysed by methionine-gamma-lyase: KV697_14845, KV697_16000.
* L-Selenomethionine => Selenomethionyl-tRNA(Met). ATP + L-Selenomethionine + tRNA(Met) <=> AMP + Diphosphate + Selenomethionyl-tRNA(Met) (R04773, EC 6.1.1.10). Catalysed by methionyl-tRNA synthetase: metG (KV697_02490).
* Selenite => Hydrogen selenide. Hydrogen selenide + 3 NADP+ + 3 H2O <=> Selenite + 3 NADPH + 5 H+ (R03596, EC 1.8.1.9). Catalysed by thioredoxin reductase (NADPH): KV697_04745, trxB (KV697_05840), trxB (KV697_18350).
* Methylselenic acid => Methaneselenol. 2 NADPH + 2 H+ + Methylselenic acid <=> 2 NADP+ + 2 H2O + Methaneselenol (R09372, EC 1.8.1.9). Catalysed by thioredoxin reductase (NADPH): KV697_04745, trxB.

The pathway described above: Selenocompound metabolism - Sphingomonas sanguinis
KEGG pathway ssag00450
Class: Metabolism > Metabolism of other amino acids
